Coenzyme A biosynthesis in Aeromonas dhakensis

Class: Cofactor biosynthesis. Proteins placed by automatic annotation (unreviewed entries).

Sub-pathway: CoA from (R)-pantothenate
Step 1 of 5: pantothenate kinase (EC 2.7.1.33). Genes: coaA (HMPREF1171_03260, K1J4S7)
  (R)-pantothenate + ATP = (R)-4'-phosphopantothenate + ADP + H(+) [RHEA:16373]
Step 3 of 5: phosphopantothenoylcysteine decarboxylase (EC 4.1.1.36); phosphopantothenate--cysteine ligase (CTP) (EC 6.3.2.5). Genes: coaBC (HMPREF1171_03663, K1J465)
  N-[(R)-4-phosphopantothenoyl]-L-cysteine + H(+) = (R)-4'-phosphopantetheine + CO2 [RHEA:16793]
  (R)-4'-phosphopantothenate + L-cysteine + CTP = N-[(R)-4-phosphopantothenoyl]-L-cysteine + CMP + diphosphate + H(+) [RHEA:19397]
Step 4 of 5: pantetheine-phosphate adenylyltransferase (EC 2.7.7.3). Genes: coaD (HMPREF1171_03670, K1JEX4)
  (R)-4'-phosphopantetheine + ATP + H(+) = 3'-dephospho-CoA + diphosphate [RHEA:19801]
Step 5 of 5: dephospho-CoA kinase (EC 2.7.1.24). Genes: coaE (HMPREF1171_03060, K1J5N9)
  3'-dephospho-CoA + ATP = ADP + CoA + H(+) [RHEA:18245]
